Organism: Candidatus Methylospira mobilis. Proteins placed by automatic annotation (unreviewed entries).

Sub-pathway: spermidine from putrescine
Step 1 of 1: spermidine synthase (EC 2.5.1.16). Genes: speE (F6R98_17900, A0A5Q0BU33)
  S-adenosyl 3-(methylsulfanyl)propylamine + putrescine = S-methyl-5'-thioadenosine + spermidine + H(+) [RHEA:12721]

Pathway: spermidine biosynthesis (amine and polyamine biosynthesis) in Candidatus Methylospira mobilis.
